Spermidine biosynthesis in Andreprevotia lacus DSM 23236

Class: Amine and polyamine biosynthesis. Proteins placed by automatic annotation (unreviewed entries).

Sub-pathway: spermidine from putrescine
Step 1 of 1: spermidine synthase (EC 2.5.1.16). Genes: speE (SAMN02745857_02489, A0A1W1XR71)
  S-adenosyl 3-(methylsulfanyl)propylamine + putrescine = S-methyl-5'-thioadenosine + spermidine + H(+) [RHEA:12721]
